DUMP biosynthesis in Diplocarpon coronariae

Class: Pyrimidine metabolism. Proteins placed by automatic annotation (unreviewed entries).

Sub-pathway: dUMP from dCTP (dUTP route)
Step 2 of 2: dUTP diphosphatase (EC 3.6.1.23). Genes: B2J93_840 (A0A218ZD95)
  dUTP + H2O = dUMP + diphosphate + H(+) [RHEA:10248]
